Clusters of the STRING functional association network
Organism: Streptomyces avermitilis

Mixed, incl. Protein of unknown function DUF6807, and Glycosyl hydrolases family 43: KUN54108.1, XynB3, KUN54109.1, KUN54678.1, KUN54110.1, KUN54111.1
Mixed, incl. Xylose isomerase-like TIM barrel, and Gfo/Idh/MocA-like oxidoreductase, C-terminal: KUN53952.1, KUN53644.1, KUN53645.1, KUN53646.1, KUN53258.1, KUN53188.1, KUN53259.1, KUN51881.1, KUN51882.1, KUN51883.1, KUN51884.1, KUN51885.1, KUN51886.1
Mixed, incl. Protein of unknown function DUF6807, and Gfo/Idh/MocA-like oxidoreductase, C-terminal: KUN53952.1, KUN53644.1, KUN53645.1, KUN53646.1, KUN53258.1, KUN53188.1, KUN53259.1
Mixed, incl. Xylose isomerase-like TIM barrel, and 4-hydroxy-tetrahydrodipicolinate synthase activity: KUN51881.1, KUN51882.1, KUN51883.1, KUN51884.1, KUN51885.1, KUN51886.1
Mostly uncharacterized, incl. Family 4 glycosyl hydrolase, and ATPase, BadF/BadG/BcrA/BcrD type: KUN52144.1, KUN52109.1, KUN52110.1, KUN52111.1, BglA2, KUN52113.1, KUN52114.1, KUN52115.1, KUN52116.1, Pkn26, PrpB10, KUN52119.1, KUN52120.1
Mixed, incl. Solute-binding protein family 3, conserved site, and Magnesium chelatase activity: KUN52114.1, KUN52115.1, KUN52116.1, Pkn26, PrpB10, KUN52119.1, KUN52120.1
Mixed, incl. Family 4 glycosyl hydrolase, and ATPase, BadF/BadG/BcrA/BcrD type: KUN52109.1, KUN52110.1, KUN52111.1, BglA2, KUN52113.1
Mixed, incl. Hydrolase activity, hydrolyzing O-glycosyl compounds, and Pectin lyase fold: KUN56784.1, KUN55642.1, KUN55643.1, KUN55644.1, KUN55645.1, XynA1, KUN55863.1, CelA3, GuxA3, KUN54956.1, Axe2, LplB1, LplC1, LplA1, XynB1, KUN55128.1, aguA_2, KUN55169.1, Axe1, KUN55401.1, AbfB, AgaA3, KUN54803.1, KUN54804.1, KUN54831.1, AbfA, pel, KUN54099.1, XynD, KUN54103.1, KUN54104.1, KUN54105.1, KUN54106.1, KUN54107.1, KUN54145.1, KUN54727.1, KUN53643.1, KUN53699.1, KUN53032.1, KUN53233.1, XynB2, XynA2, KUN51790.1, KUN51139.1, galA_2, CelA1, LplA2, LplB2, LplC2, KUN50038.1, KUN50040.1, KUN50041.1, yicI, KUN50043.1, CelA4
Hydrolase activity, hydrolyzing O-glycosyl compounds, and Pectin lyase fold: KUN56784.1, KUN55642.1, KUN55643.1, KUN55644.1, KUN55645.1, XynA1, KUN55863.1, CelA3, GuxA3, KUN54956.1, aguA_2, KUN55169.1, KUN55401.1, AbfB, AgaA3, KUN54803.1, KUN54804.1, KUN54831.1, AbfA, pel, KUN54099.1, XynD, KUN54103.1, KUN54104.1, KUN54105.1, KUN54106.1, KUN54107.1, KUN54145.1, KUN54727.1, KUN53643.1, KUN53699.1, KUN53032.1, KUN53233.1, XynB2, XynA2, KUN51790.1, KUN51139.1, galA_2, CelA1, KUN50038.1, KUN50040.1, KUN50041.1, CelA4
Mixed, incl. Polysaccharide degradation, and Glycosyl hydrolase, five-bladed beta-propellor domain superfamily: KUN56784.1, KUN55642.1, KUN55643.1, KUN55644.1, KUN55645.1, XynA1, KUN55863.1, CelA3, GuxA3, KUN54956.1, aguA_2, KUN55401.1, AbfB, KUN54831.1, AbfA, pel, KUN54099.1, XynD, KUN54103.1, KUN54104.1, KUN54105.1, KUN54106.1, KUN54107.1, KUN54145.1, KUN53643.1, KUN53699.1, XynB2, XynA2, CelA1, KUN50038.1, KUN50040.1, KUN50041.1, CelA4
Mixed, incl. Polysaccharide degradation, and Glycosyl hydrolases family 43: KUN55642.1, KUN55643.1, KUN55644.1, KUN55645.1, XynA1, KUN55863.1, KUN54956.1, aguA_2, KUN55401.1, KUN54831.1, AbfA, pel, XynD, KUN54103.1, KUN54104.1, KUN54105.1, KUN54106.1, KUN54107.1, KUN53643.1, KUN53699.1, XynB2, XynA2, KUN50038.1, KUN50040.1, KUN50041.1, CelA4
Mixed, incl. Glycosyl hydrolases family 43, and Polysaccharide degradation: KUN55642.1, XynA1, KUN55863.1, aguA_2, KUN55401.1, KUN54831.1, AbfA, pel, XynD, KUN54103.1, KUN54104.1, KUN54105.1, KUN54106.1, KUN54107.1, KUN53699.1, XynB2, XynA2, CelA4
Glycosyl hydrolases family 43, and Pectin lyase fold: KUN55642.1, KUN55863.1, KUN55401.1, KUN54831.1, AbfA, pel, XynD, KUN54103.1, KUN54104.1, KUN54105.1, KUN54106.1, KUN54107.1, KUN53699.1
Pectinesterase, and Pectate lyase activity: pel, KUN54103.1, KUN54104.1, KUN54105.1, KUN54106.1
Glycosyl hydrolases family 43, and Alpha-L-arabinofuranosidase C-terminus: KUN55642.1, KUN55401.1, AbfA, XynD, KUN53699.1
Glycosyl hydrolase family 10, and Fibronectin type III-like domain: XynA1, aguA_2, XynB2, XynA2, CelA4
Mixed, incl. Carbohydrate-binding-like fold, and Rhamnogalacturonan acetylesterase RhgT-like: KUN55643.1, KUN55644.1, KUN55645.1, KUN54956.1, KUN53643.1
Alpha-L-arabinofuranosidase B (ABFB) domain, and Immune system process: KUN56784.1, AbfB, KUN54099.1, KUN54145.1, CelA1
Glycoside hydrolase, family 27, and Coagulation factor 5/8 C-terminal domain: KUN55169.1, AgaA3, KUN54803.1, KUN54804.1, KUN51139.1, galA_2
Bacterial extracellular solute-binding protein, and ABC transporter type 1, transmembrane domain MetI-like: LplB1, LplC1, LplA1, LplA2, LplB2, LplC2
Mixed, incl. PhoH-like protein, and AI-2E family transporter: KUN56440.1, KUN56441.1, KUN56442.1, KUN52759.1, KUN52760.1
Mixed, incl. Cellulose degradation, and Cyanoamino acid metabolism: CelA2, GuxA2, KUN55907.1, BglC1, KUN55913.1, LamA1, ChiD, KUN55216.1, CelA5, KUN52523.1, BglC3, CslZ, BglC2, srfJ, KUN51393.1, cpbD, CpbD1, CelS1, GuxA1, ChiA1, KUN50034.1
Mixed, incl. Glycosyl hydrolases family 16, and Carbohydrate binding domain: KUN55907.1, KUN55913.1, LamA1, ChiD, KUN55216.1, KUN52523.1, srfJ, cpbD, CpbD1, CelS1, ChiA1
Carbohydrate binding domain, and Cellulose binding, type IV: LamA1, ChiD, cpbD, CelS1, ChiA1
Cellulose degradation, and Glycosyl hydrolase family 1: CelA2, GuxA2, BglC1, CelA5, BglC3, CslZ, BglC2, KUN51393.1, GuxA1, KUN50034.1
Cellulose degradation: CelA2, GuxA2, CelA5, GuxA1, KUN50034.1
Mixed, incl. TAP-like protein, and Transcription regulator Rrf2-type, conserved site: KUN55454.1, KUN54660.1, Bga7, KUN52819.1, KUN51155.1, KUN51156.1
Mixed, incl. Sphingolipid metabolism, and Beta-galactosidase: lacZ, NeuA1, KUN55951.1, Bga4, KUN55956.1, KUN55957.1, BglA1, KUN56012.1, galA_1, AgaB2, Bga3, Bga2, galA_4, Bga1, NeuA3, GalM2, GalM1, KUN53090.1, KUN51542.1, AbfA-2, NeuA2, Bga8, Bga6
Sphingolipid metabolism, and Beta-galactosidase: lacZ, NeuA1, Bga4, galA_1, AgaB2, Bga3, Bga2, galA_4, Bga1, NeuA3, GalM2, GalM1, KUN53090.1, KUN51542.1, AbfA-2, NeuA2, Bga8, Bga6
Beta-galactosidase activity, and Aldose 1-epimerase: lacZ, Bga4, galA_1, AgaB2, Bga3, Bga2, galA_4, Bga1, GalM2, GalM1, KUN51542.1, Bga8, Bga6
Sphingolipid metabolism: lacZ, Bga4, galA_1, AgaB2, galA_4, GalM1, Bga8
Mixed, incl. Methylthiotransferase, and This domain directs oriented DNA translocation and forms a winged helix structure. Mutated proteins with substitutions in the FtsK gamma DNA-recognition helix are impaired in DNA binding.: OsaB, FtsK, KUN50479.1, CinA, KUN50482.1, KUN50484.1
Mixed, incl. Family 4 glycosyl hydrolase, and Transcription regulator, HTH DeoR-type, conserved site: KUN55951.1, KUN55956.1, KUN55957.1, BglA1, KUN56012.1
Mostly uncharacterized, incl. Fungal chitosanase, and Glycosyl hydrolase family 92: KUN56480.1, KUN56481.1, KUN56483.1, KUN55666.1, KUN55870.1, KUN55274.1, CsxA, KUN55456.1, KUN55457.1, KUN55375.1, KUN54798.1, Csn2, KUN54274.1, KUN53410.1, KUN53098.1, KUN52980.1, KUN51803.1, KUN51492.1, KUN50805.1, KUN50580.1, KUN50271.1, KUN50160.1, KUN49716.1, KUN46979.1, KUN46985.1
Mixed, incl. Fungal chitosanase, and Glycosyl hydrolase family 92: KUN55666.1, KUN55870.1, KUN55274.1, KUN55375.1, KUN54798.1, KUN53410.1, KUN53098.1, KUN52980.1, KUN51803.1, KUN51492.1, KUN50805.1, KUN50580.1, KUN50271.1, KUN50160.1, KUN49716.1, KUN46979.1, KUN46985.1
Mixed, incl. Fungal chitosanase, and CalX-like domain superfamily: KUN55870.1, KUN55274.1, KUN55375.1, KUN54798.1, KUN53098.1, KUN52980.1, KUN51803.1, KUN51492.1, KUN50580.1, KUN50271.1, KUN50160.1, KUN49716.1
Fungal chitosanase, and Haem oxygenase-like, multi-helical: KUN55870.1, KUN55274.1, KUN54798.1, KUN53098.1, KUN51803.1
Glycosyl hydrolase family 92, and Beta-1,3-glucanase, N-terminal, subdomain 2: KUN55666.1, KUN53410.1, KUN50805.1, KUN46979.1, KUN46985.1
Mixed, incl. SGNH hydrolase-type esterase domain, and Chlorocyclohexane and chlorobenzene degradation: KUN56526.1, KUN55762.1, KUN55763.1, KUN53359.1, KUN52841.1, KUN51693.1, KUN50665.1
Mixed, incl. Metallocarboxypeptidase activity, and Transcriptional regulator LacI/GalR-like, sensor domain: lacI, KUN50748.1, KUN50749.1, KUN50750.1, KUN50751.1
